Glycerophospholipid metabolism in Legionella wadsworthii

Class: Membrane lipid metabolism. Proteins placed by automatic annotation (unreviewed entries).

Member: glycerol-3-phosphate dehydrogenase [NAD(P)(+)] (EC 1.1.1.94); glycerol-3-phosphate dehydrogenase (NAD(+)) (EC 1.1.1.8). Genes: gpsA (NCTC11532_00573, A0A378LRD3)
  sn-glycerol 3-phosphate + NAD(+) = dihydroxyacetone phosphate + NADH + H(+) [RHEA:11092]
  sn-glycerol 3-phosphate + NADP(+) = dihydroxyacetone phosphate + NADPH + H(+) [RHEA:11096]
